N10-formyl-tetrahydrofolate biosynthesis in Undaria pinnatifida
Subsystem of 16bestgem Undaria pinnatifida, a genome-scale metabolic model of Undaria pinnatifida. It holds 8 reactions and 33 genes.

1. 5-Formyltetrahydrofolate cyclo-ligase (ADP-forming)
   a (6S)-5-formyltetrahydrofolate + ATP -> a 5,10-methenyltetrahydrofolate + ADP + phosphate  (cytosol)
   Genes: (UNPIN0013CG0700) or (UNPIN0393CG0060)

2. 5,10-Methenyltetrahydrofolate 5-hydrolase(decyclizing)
   a 5,10-methenyltetrahydrofolate + H2O <-> an N10-formyltetrahydrofolate + H+  (cytosol)
   Genes: (UNPIN0958CG0040) or (UNPIN0681CG0010) or (UNPIN0958CG0040 and UNPIN2076CG0020 and UNPIN0362CG0150) or (UNPIN2076CG0020) or (UNPIN0372CG0060)

3. 5,10-methylenetetrahydrofolate:NADP+ oxidoreductase
   a 5,10-methylenetetrahydrofolate + NADP+ <-> a 5,10-methenyltetrahydrofolate + NADPH  (cytosol)
   Genes: (UNPIN0681CG0010) or (UNPIN0958CG0040) or (UNPIN0958CG0040 and UNPIN2076CG0020 and UNPIN0362CG0150) or (UNPIN3169CG0010 and UNPIN0532CG0090) or (UNPIN1912CG0010 and UNPIN1403CG0010 and UNPIN2076CG0010) or (UNPIN2076CG0020) or (UNPIN0372CG0060)

4. 5-Methyltetrahydrofolate:L-homocysteine S-methyltransferase
   a 5-methyltetrahydrofolate + L-homocysteine -> L-methionine + a tetrahydrofolate  (cytosol)
   Genes: (UNPIN0104CG0290) or (UNPIN0823CG0060)

5. glycine synthase
   glycine + a tetrahydrofolate + NAD+ <-> a 5,10-methylenetetrahydrofolate + ammonium + CO2 + NADH  (cytosol)
   Genes: (UNPIN1301CG0030 and UNPIN0297CG0010) or (UNPIN1301CG0040 and UNPIN0297CG0020) or (UNPIN0464CG0030 and UNPIN0464CG0020) or (UNPIN0348CG0010)

6. 5,10-Methylenetetrahydrofolate:glycine hydroxymethyltransferase
   L-serine + a tetrahydrofolate <-> glycine + a 5,10-methylenetetrahydrofolate + H2O  (cytosol)
   Genes: (UNPIN1848CG0010) or (UNPIN0123CG0060) or (UNPIN0134CG0200) or (UNPIN2982CG0010) or (UNPIN2982CG0010 and UNPIN1848CG0010) or (UNPIN0542CG0060)

7. 5,10-Methylenetetrahydrofolate:dUMP C-methyltransferase
   a 5,10-methylenetetrahydrofolate + dUMP -> dTMP + a 7,8-dihydrofolate  (cytosol)
   Genes: (UNPIN0043CG0430) or (UNPIN0419CG0040) or (UNPIN0166CG0090) or (UNPIN0056CG0280) or (UNPIN0704CG0040)

8. 5,6,7,8-Tetrahydrofolate:NADP+ oxidoreductase
   a 7,8-dihydrofolate + NADPH + H+ -> a tetrahydrofolate + NADP+  (cytosol)
   Genes: (UNPIN0103CG0050) or (UNPIN0789CG0020) or (UNPIN0419CG0040)

Genes: UNPIN0013CG0700, UNPIN0393CG0060, UNPIN0103CG0050, UNPIN0789CG0020, UNPIN0419CG0040, UNPIN1301CG0030, UNPIN0297CG0010, UNPIN1301CG0040, UNPIN0297CG0020, UNPIN0464CG0030, UNPIN0464CG0020, UNPIN0348CG0010, UNPIN1848CG0010, UNPIN0123CG0060, UNPIN0134CG0200, UNPIN2982CG0010, UNPIN0542CG0060, UNPIN0104CG0290, UNPIN0823CG0060, UNPIN0958CG0040, UNPIN0681CG0010, UNPIN2076CG0020, UNPIN0362CG0150, UNPIN0372CG0060, UNPIN3169CG0010, UNPIN0532CG0090, UNPIN1912CG0010, UNPIN1403CG0010, UNPIN2076CG0010, UNPIN0043CG0430, UNPIN0166CG0090, UNPIN0056CG0280, UNPIN0704CG0040